One subsystem of EMBL GEMs Gordonia neofelifaecis NRRL B 59395, a genome-scale metabolic model of Gordonia neofelifaecis NRRL B 59395: 34 reactions and 15 genes.
The model file names no subsystems; reactions are grouped by the subsystem or pathway that their identifiers have in BiGG, VMH, KEGG or MetaCyc, so a group may be only a fragment of its pathway.

1. 2-acyl-glycerophospho-ethanolamine acyltransferase (n-C12:0)
   2-Acyl-sn-glycero-3-phosphoethanolamine (n-C12:0) + ATP + Dodecanoate (n-C12:0) -> AMP + Phosphatidylethanolamine (didodecanoyl, n-C12:0) + Diphosphate  (cytosol)

2. 2-acyl-glycerophospho-ethanolamine acyltransferase (n-C14:0)
   2-Acyl-sn-glycero-3-phosphoethanolamine (n-C14:0) + ATP + Tetradecanoate (n-C14:0) -> AMP + Phosphatidylethanolamine (ditetradecanoyl, n-C14:0) + Diphosphate  (cytosol)

3. 2-acyl-glycerophospho-ethanolamine acyltransferase (n-C14:1)
   2-Acyl-sn-glycero-3-phosphoethanolamine (n-C14:1) + ATP + Tetradecenoate (n-C14:1) -> AMP + Phosphatidylethanolamine (ditetradec-7-enoyl, n-C14:1) + Diphosphate  (cytosol)

4. 2-acyl-glycerophospho-ethanolamine acyltransferase (n-C16:1)
   2-Acyl-sn-glycero-3-phosphoethanolamine (n-C16:1) + ATP + Hexadecenoate (n-C16:1) -> AMP + Phosphatidylethanolamine (dihexadec-9enoyl, n-C16:1) + Diphosphate  (cytosol)

5. 2-acyl-glycerophospho-ethanolamine acyltransferase (n-C18:1)
   2-Acyl-sn-glycero-3-phosphoethanolamine (n-C18:1) + ATP + Octadecenoate (n-C18:1) -> AMP + Phosphatidylethanolamine (dioctadec-11-enoyl, n-C18:1) + Diphosphate  (cytosol)

6. 2-acyl-glycerophospho-glycerol acyltransferase (n-C12:0)
   2-Acyl-sn-glycero-3-phosphoglycerol (n-C12:0) + ATP + Dodecanoate (n-C12:0) -> AMP + Phosphatidylglycerol (didodecanoyl, n-C12:0) + Diphosphate  (cytosol)

7. Diacylglycerol kinase (n-C16:0), EC 2.7.1.107
   1,2-Diacyl-sn-glycerol (dihexadecanoyl, n-C16:0) + ATP -> ADP + H+ + 1,2-dihexadecanoyl-sn-glycerol 3-phosphate  (cytosol)
   Genes: WP_009679025.1

8. CDP-diacylglycerol synthetase (n-C16:0), EC 2.7.7.41
   CTP + H+ + 1,2-dihexadecanoyl-sn-glycerol 3-phosphate -> CDP-1,2-dihexadecanoylglycerol + Diphosphate  (cytosol)
   Genes: WP_009678875.1 or WP_009678915.1

9. CDPPT160
   CDP-1,2-dihexadecanoylglycerol + Myo-Inositol -> CMP + H+ + Phosphatidyl 1D myo inositol  (cytosol)
   Genes: WP_009678102.1

10. Phosphatidylserine syntase (n-C16:0), EC 2.7.8.8
   CDP-1,2-dihexadecanoylglycerol + L-Serine -> CMP + H+ + Phosphatidylserine (dihexadecanoyl, n-C16:0)  (cytosol)
   Genes: WP_009680607.1

11. Phosphatidylserine decarboxylase (n-C16:0), EC 4.1.1.65
   H+ + Phosphatidylserine (dihexadecanoyl, n-C16:0) -> CO2 + Phosphatidylethanolamine (dihexadecanoyl, n-C16:0)  (cytosol)
   Genes: WP_009680608.1

12. Lysophospholipase L2 (2-acylglycerophosphoethanolamine, n-C16:0), EC 3.1.1.5
   2-Acyl-sn-glycero-3-phosphoethanolamine (n-C16:0) + H2O -> Sn-Glycero-3-phosphoethanolamine + H+ + Hexadecanoate (n-C16:0)  (cytosol)
   Genes: WP_009677762.1

13. Glycerophosphodiester phosphodiesterase (Glycerophosphoethanolamine), EC 3.1.4.46
   Sn-Glycero-3-phosphoethanolamine + H2O -> Ethanolamine + Glycerol 3-phosphate + H+  (cytosol)
   Genes: WP_009680297.1

14. Glycerol-3-phosphate acyltransferase (C16:0), EC 2.3.1.15
   Glycerol 3-phosphate + Palmitoyl-ACP (n-C16:0ACP) -> 1-hexadecanoyl-sn-glycerol 3-phosphate + Acyl carrier protein  (cytosol)
   Genes: WP_009678697.1

15. 1-hexadecanoyl-sn-glycerol 3-phosphate O-acyltransferase (n-C16:0), EC 2.3.1.51
   1-hexadecanoyl-sn-glycerol 3-phosphate + Palmitoyl-ACP (n-C16:0ACP) -> Acyl carrier protein + 1,2-dihexadecanoyl-sn-glycerol 3-phosphate  (cytosol)
   Genes: WP_009677508.1 or WP_009678510.1 or WP_009678698.1

16. Glycerol-3-phosphate acyltransferase (C18:0), EC 2.3.1.15
   Glycerol 3-phosphate + Octadecanoyl-ACP (n-C18:0ACP) -> 1-octadecanoyl-sn-glycerol 3-phosphate + Acyl carrier protein  (cytosol)

17. 1-octadecanoyl-sn-glycerol 3-phosphate O-acyltransferase (n-C18:0), EC 2.3.1.51
   1-octadecanoyl-sn-glycerol 3-phosphate + Octadecanoyl-ACP (n-C18:0ACP) -> Acyl carrier protein + 1,2-dioctadecanoyl-sn-glycerol 3-phosphate  (cytosol)
   Genes: WP_009677508.1

18. CDP-diacylglycerol synthetase (n-C18:0), EC 2.7.7.41
   CTP + H+ + 1,2-dioctadecanoyl-sn-glycerol 3-phosphate -> CDP-1,2-dioctadecanoylglycerol + Diphosphate  (cytosol)
   Genes: WP_009678915.1

19. Phosphatidylserine syntase (n-C18:0), EC 2.7.8.8
   CDP-1,2-dioctadecanoylglycerol + L-Serine -> CMP + H+ + Phosphatidylserine (dioctadecanoyl, n-C18:0)  (cytosol)
   Genes: WP_009680607.1

20. Phosphatidylserine decarboxylase (n-C18:0), EC 4.1.1.65
   H+ + Phosphatidylserine (dioctadecanoyl, n-C18:0) -> CO2 + Phosphatidylethanolamine (dioctadecanoyl, n-C18:0)  (cytosol)
   Genes: WP_009680608.1

21. Glycerol-3-phosphate dehydrogenase (NAD), EC 1.1.1.94
   Glycerol 3-phosphate + NAD+ <-> Dihydroxyacetone phosphate + H+ + NADH  (cytosol)
   Genes: WP_009680319.1 or WP_040517310.1 or WP_040517503.1

22. Lysophospholipase L2 (2-acylglycerophosphoethanolamine, n-C18:0), EC 3.1.1.5
   2-Acyl-sn-glycero-3-phosphoethanolamine (n-C18:0) + H2O -> Sn-Glycero-3-phosphoethanolamine + H+ + Octadecanoate (n-C18:0)  (cytosol)
   Genes: WP_009677762.1

23. Phospholipase A1 (phosphatidylethanolamine, n-C12:0) (periplasm)
   H2O + Phosphatidylethanolamine (didodecanoyl, n-C12:0) -> 2-Acyl-sn-glycero-3-phosphoethanolamine (n-C12:0) + Dodecanoate (n-C12:0) + H+  (periplasm)

24. Phospholipase A1 (phosphatidylethanolamine, n-C14:0) (periplasm)
   H2O + Phosphatidylethanolamine (ditetradecanoyl, n-C14:0) -> 2-Acyl-sn-glycero-3-phosphoethanolamine (n-C14:0) + H+ + Tetradecanoate (n-C14:0)  (periplasm)

25. Phospholipase A1 (phosphatidylethanolamine, n-C14:1) (periplasm)
   H2O + Phosphatidylethanolamine (ditetradec-7-enoyl, n-C14:1) -> 2-Acyl-sn-glycero-3-phosphoethanolamine (n-C14:1) + H+ + Tetradecenoate (n-C14:1)  (periplasm)

26. Phospholipase A1 (phosphatidylethanolamine, n-C16:0) (periplasm), EC 3.1.1.32
   H2O + Phosphatidylethanolamine (dihexadecanoyl, n-C16:0) -> 2-Acyl-sn-glycero-3-phosphoethanolamine (n-C16:0) + H+ + Hexadecanoate (n-C16:0)  (periplasm)

27. Phospholipase A1 (phosphatidylethanolamine, n-C16:1) (periplasm)
   H2O + Phosphatidylethanolamine (dihexadec-9enoyl, n-C16:1) -> 2-Acyl-sn-glycero-3-phosphoethanolamine (n-C16:1) + H+ + Hexadecenoate (n-C16:1)  (periplasm)

28. Phospholipase A1 (phosphatidylethanolamine, n-C18:0) (periplasm), EC 3.1.1.32
   H2O + Phosphatidylethanolamine (dioctadecanoyl, n-C18:0) -> 2-Acyl-sn-glycero-3-phosphoethanolamine (n-C18:0) + H+ + Octadecanoate (n-C18:0)  (periplasm)

29. Phospholipase A1 (phosphatidylethanolamine, n-C18:1) (periplasm)
   H2O + Phosphatidylethanolamine (dioctadec-11-enoyl, n-C18:1) -> 2-Acyl-sn-glycero-3-phosphoethanolamine (n-C18:1) + H+ + Octadecenoate (n-C18:1)  (periplasm)

30. Phospholipase A1 (phosphatidylglycerol, n-C12:0) (periplasm)
   H2O + Phosphatidylglycerol (didodecanoyl, n-C12:0) -> 2-Acyl-sn-glycero-3-phosphoglycerol (n-C12:0) + Dodecanoate (n-C12:0) + H+  (periplasm)

31. CDP-Diacylglycerol pyrophostatase (C16:0, C19:0)
   H2O + Cdp diacylglycerol (C16:0, C19:0) -> CMP + 2 H+ + 1,2-sn-glycerol 3-phosphate  (cytosol)

32. CDP-diacylglycerol synthetase (C16:0, C19:0)
   CTP + H+ + 1,2-sn-glycerol 3-phosphate -> Diphosphate + Cdp diacylglycerol (C16:0, C19:0)  (cytosol)
   Genes: WP_009678875.1

33. CDAPPA190
   H2O + Cdp diacylglycerol (C19:0, C19:0) -> CMP + 2 H+ + 1,2-sn-glycerol 3-phosphate  (cytosol)

34. DASYN190190
   CTP + H+ + 1,2-sn-glycerol 3-phosphate -> Diphosphate + Cdp diacylglycerol (C19:0, C19:0)  (cytosol)
   Genes: WP_009678875.1

Subsystem: Glycerophospholipid metabolism